Pathway: Thiamine metabolism - Paraburkholderia kirstenboschensis
KEGG pathway pkf00730
Organism: Paraburkholderia kirstenboschensis (Prokaryotes > Bacteria > Betaproteobacteria > Paraburkholderia)
Projected from a reference pathway through KEGG orthologs, so not all of it need apply to this organism.
Class: Metabolism > Metabolism of cofactors and vitamins

## Thiamine biosynthesis, prokaryotes, AIR (+ DXP/glycine) => TMP/TPP (module M00895, partly present)
Step 1: Sulfur-carrier protein => Adenylyl-[sulfur-carrier protein]. Reaction R07459. No gene is listed for this step.
Step 2: Adenylyl-[sulfur-carrier protein] => Thiocarboxy-[sulfur-carrier protein]. Reaction R07461. No gene is listed for this step.
Step 3: New starting compound: Glycine => Iminoglycine. Glycine + Oxygen <=> Iminoglycine + Hydrogen peroxide (R07463, EC 1.4.3.19). Catalysed by glycine oxidase: RW095_33515.
Step 4: 1-Deoxy-D-xylulose 5-phosphate + Iminoglycine + Thiocarboxy-[sulfur-carrier protein] => 2-[(2R,5Z)-2-Carboxy-4-methylthiazol-5(2H)-ylidene]ethyl phosphate. 1-Deoxy-D-xylulose 5-phosphate + Iminoglycine + Thiocarboxy-[sulfur-carrier protein] <=> 2-[(2R,5Z)-2-Carboxy-4-methylthiazol-5(2H)-ylidene]ethyl phosphate + Sulfur-carrier protein + 2 H2O (R10247, EC 2.8.1.10). Catalysed by thiazole synthase: RW095_33505.
Step 5: 2-[(2R,5Z)-2-Carboxy-4-methylthiazol-5(2H)-ylidene]ethyl phosphate => 2-(2-Carboxy-4-methylthiazol-5-yl)ethyl phosphate. Reaction R09977. No gene is listed for this step.
Step 6: New starting compound: Aminoimidazole ribotide => 4-Amino-2-methyl-5-(phosphooxymethyl)pyrimidine. Aminoimidazole ribotide + S-Adenosyl-L-methionine <=> 4-Amino-2-methyl-5-(phosphooxymethyl)pyrimidine + 5'-Deoxyadenosine + L-Methionine + Formate + CO (R03472, EC 4.1.99.17). Catalysed by phosphomethylpyrimidine synthase: thiC (RW095_24855).
Step 7: 4-Amino-2-methyl-5-(phosphooxymethyl)pyrimidine => 4-Amino-5-hydroxymethyl-2-methylpyrimidine diphosphate. ATP + 4-Amino-2-methyl-5-(phosphooxymethyl)pyrimidine <=> ADP + 4-Amino-5-hydroxymethyl-2-methylpyrimidine diphosphate (R04509, EC 2.7.4.7). Catalysed by hydroxymethylpyrimidine/phosphomethylpyrimidine kinase: thiD (RW095_25815), RW095_38720.
Step 8: 4-Amino-5-hydroxymethyl-2-methylpyrimidine diphosphate + 2-(2-Carboxy-4-methylthiazol-5-yl)ethyl phosphate => Thiamin monophosphate. 4-Amino-5-hydroxymethyl-2-methylpyrimidine diphosphate + 2-(2-Carboxy-4-methylthiazol-5-yl)ethyl phosphate <=> Thiamin monophosphate + Diphosphate + CO2 (R10712, EC 2.5.1.3). Catalysed by thiamine-phosphate pyrophosphorylase: thiE (RW095_33500).
Step 9: Thiamin monophosphate => Thiamin diphosphate. ATP + Thiamin monophosphate <=> ADP + Thiamin diphosphate (R00617, EC 2.7.4.16). Catalysed by thiamine-monophosphate kinase: thiL (RW095_32625).

## Thiamine salvage pathway, HMP/HET => TMP (module M00899, partly present)
Step 1: 5-(2-Hydroxyethyl)-4-methylthiazole => 4-Methyl-5-(2-phosphooxyethyl)thiazole. Reaction R04448. No gene is listed for this step.
Step 2: New starting compound: 4-Amino-5-hydroxymethyl-2-methylpyrimidine => 4-Amino-2-methyl-5-(phosphooxymethyl)pyrimidine. ATP + 4-Amino-5-hydroxymethyl-2-methylpyrimidine <=> ADP + 4-Amino-2-methyl-5-(phosphooxymethyl)pyrimidine (R03471, EC 2.7.1.49). Catalysed by hydroxymethylpyrimidine/phosphomethylpyrimidine kinase: thiD, RW095_38720.
Step 3: 4-Amino-2-methyl-5-(phosphooxymethyl)pyrimidine => 4-Amino-5-hydroxymethyl-2-methylpyrimidine diphosphate. Reaction R04509 (thiD, RW095_38720), as in step 7 of module M00895.
Step 4: 4-Amino-5-hydroxymethyl-2-methylpyrimidine diphosphate + 4-Methyl-5-(2-phosphooxyethyl)thiazole => Thiamin monophosphate. 4-Amino-5-hydroxymethyl-2-methylpyrimidine diphosphate + 4-Methyl-5-(2-phosphooxyethyl)thiazole <=> Diphosphate + Thiamin monophosphate (R03223, EC 2.5.1.3). Catalysed by thiamine-phosphate pyrophosphorylase: thiE.

## Further reactions
  Thiamin monophosphate => Thiamine. Thiamin monophosphate + H2O <=> Thiamine + Orthophosphate (R02135, EC 3.1.3.100). Catalysed by ribosome biogenesis GTPase / thiamine phosphate phosphatase: rsgA (RW095_23525).
  Thiamin diphosphate => Thiamin monophosphate. Thiamin diphosphate + H2O <=> Thiamin monophosphate + Orthophosphate (R00615, EC 3.6.1.-). Catalysed by ribosome biogenesis GTPase / thiamine phosphate phosphatase: rsgA.
  Thiamin diphosphate => Thiamin triphosphate. Thiamin diphosphate + ADP <=> Thiamin triphosphate + AMP (R11319, EC 2.7.4.3). Catalysed by adenylate kinase: adk (RW095_31580).
  D-Glyceraldehyde 3-phosphate + Pyruvate => 1-Deoxy-D-xylulose 5-phosphate. Pyruvate + D-Glyceraldehyde 3-phosphate <=> 1-Deoxy-D-xylulose 5-phosphate + CO2 (R05636, EC 2.2.1.7). Catalysed by 1-deoxy-D-xylulose-5-phosphate synthase: dxs (RW095_16410).
  [Enzyme]-cysteine + L-Cysteine => [Enzyme]-S-sulfanylcysteine. [Enzyme]-cysteine + L-Cysteine <=> [Enzyme]-S-sulfanylcysteine + L-Alanine (R07460, EC 2.8.1.7). Catalysed by cysteine desulfurase: RW095_25265.

## Compounds on the reference map, across all species
NAD+; Pyridoxal phosphate; Pyruvate; Glycine; Thiamin diphosphate; L-Tyrosine; L-Cysteine; D-Glyceraldehyde 3-phosphate; Thiamine; Thiamin monophosphate; 4-Amino-5-hydroxymethyl-2-methylpyrimidine; Thiamine acetic acid; Thiamin triphosphate; Aminoimidazole ribotide; 5-(2-Hydroxyethyl)-4-methylthiazole; 4-Methyl-5-(2-phosphooxyethyl)thiazole; 4-Amino-2-methyl-5-(phosphooxymethyl)pyrimidine; 4-Amino-5-hydroxymethyl-2-methylpyrimidine diphosphate; Thiamine aldehyde; 1-Deoxy-D-xylulose 5-phosphate; Iminoglycine; Sulfur-carrier protein; [Enzyme]-cysteine; [Enzyme]-S-sulfanylcysteine; Adenylyl-[sulfur-carrier protein]; Thiocarboxy-[sulfur-carrier protein]; N-Formyl-4-amino-5-aminomethyl-2-methylpyrimidine; 2-[(2R,5Z)-2-Carboxy-4-methylthiazol-5(2H)-ylidene]ethyl phosphate; 2-(2-Carboxy-4-methylthiazol-5-yl)ethyl phosphate; 4-Amino-5-aminomethyl-2-methylpyrimidine; ADP-5-ethyl-4-methylthiazole-2-carboxylate

## Related pathways
  Glycolysis / Gluconeogenesis; Purine metabolism; Glycine, serine and threonine metabolism; Cysteine and methionine metabolism; Phenylalanine, tyrosine and tryptophan biosynthesis; Vitamin B6 metabolism
